Photosynthesis > photorespiration > aminotransferase activities
Spirodela polyrhiza, MapMan bin assignment (MapMan store resource 545)

Identifier: 1.3.3
Parent bin: Photosynthesis > photorespiration
Child terms with annotated genes: Photosynthesis > photorespiration > aminotransferase activities > glutamate-glyoxylate transaminase (1); Photosynthesis > photorespiration > aminotransferase activities > serine-glyoxylate transaminase (1)

Photosynthesis > photorespiration > aminotransferase activities > glutamate-glyoxylate transaminase (1):
spipo27g0002800

Photosynthesis > photorespiration > aminotransferase activities > serine-glyoxylate transaminase (1):
- spipo3g0055400
